Organism: Gallus gallus

Ligands in cell-cell communication lists:
ADM: listed by ConnectomeDB2025; inferred from the human pair; PMID 12565884
CALCA (Calcitonin gene-related peptide 1): listed by ConnectomeDB2025; inferred from the human pair; PMID 10342886, 11023820, 11033437, 12565884, 16531504, 7588285, 9487987, 15692146
IAPP: listed by ConnectomeDB2025; inferred from the human pair; PMID 10342886, 16531504, 25409149, 9487987
MBL2: listed by ConnectomeDB2025; inferred from the human pair; PMID 11560994

Receptor: CALCR